Organism: Amborella trichopoda
Source: MapMan bin assignment (PLAZA 5.0)

Genes assigned to this bin (1):
- ATR1091G047

MapMan bin: Cell cycle organisation > mitosis and meiosis > meiotic recombination > meiotic double strand break initiation > meiotic topoisomerase-VI complex > component b/MTOP6b
Identifier: 13.3.5.2.1.2
Parent bin: Cell cycle organisation > mitosis and meiosis > meiotic recombination > meiotic double strand break initiation > meiotic topoisomerase-VI complex
